Organism: Acidihalobacter ferrooxydans. Proteins placed by automatic annotation (unreviewed entries).

Sub-pathway: 5-phospho-alpha-D-ribose 1-diphosphate from D-ribose 5-phosphate (route I)
Step 1 of 1: ribose-phosphate diphosphokinase (EC 2.7.6.1). Genes: prs (BW247_07285, A0A1P8UGD4)
  D-ribose 5-phosphate + ATP = 5-phospho-alpha-D-ribose 1-diphosphate + AMP + H(+) [RHEA:15609]

Pathway: 5-phospho-alpha-D-ribose 1-diphosphate biosynthesis (metabolic intermediate biosynthesis) in Acidihalobacter ferrooxydans.
